# Ascorbate and aldarate metabolism - Methylobacterium radiodurans
KEGG pathway meti00053
Organism: Methylobacterium radiodurans (Prokaryotes > Bacteria > Alphaproteobacteria > Methylobacterium)
The steps and any description are KEGG's general ones. This genome's genes are matched to them by orthology.
Class: Metabolism > Carbohydrate metabolism

[UDP-GlcA/GalA biosynthesis, UDP-Glc => UDP-GlcA => UDP-GalA (module M00999, complete in this genome)]
1. UDP-glucose => UDP-glucuronate. UDP-glucose + H2O + 2 NAD+ <=> UDP-glucuronate + 2 NADH + 2 H+ (R00286, EC 1.1.1.22). Catalysed by UDPglucose 6-dehydrogenase: DK427_24020, DK427_25690.
2. UDP-glucuronate <=> UDP-D-galacturonate (R01385, EC 5.1.3.6). Catalysed by UDP-glucuronate 4-epimerase: DK427_21005.

[Further reactions]
L-Gulonate <=> L-Gulono-1,4-lactone. L-Gulono-1,4-lactone + H2O <=> L-Gulonate (R02933, EC 3.1.1.17). Catalysed by gluconolactonase: DK427_09295, DK427_25145, DK427_22290.
GDP-mannose <=> GDP-L-galactose (R00889, EC 5.1.3.18). Catalysed by GDP-D-mannose 3', 5'-epimerase: DK427_22800.
D-Glucarate <=> 5-Dehydro-4-deoxy-D-glucarate. D-Glucarate <=> 5-Dehydro-4-deoxy-D-glucarate + H2O (R02752, EC 4.2.1.40). Catalysed by glucarate dehydratase: gudD (DK427_18120).
D-Glucarate <=> 2-Dehydro-3-deoxy-D-glucarate. D-Glucarate <=> 2-Dehydro-3-deoxy-D-glucarate + H2O (R08056, EC 4.2.1.40). Catalysed by glucarate dehydratase: gudD.
GDP-mannose <=> GDP-L-gulose (R07672, EC 5.1.3.18). Catalysed by GDP-D-mannose 3', 5'-epimerase: DK427_22800.
GDP-L-gulose <=> GDP-L-galactose (R07673, EC 5.1.3.-). Catalysed by GDP-D-mannose 3', 5'-epimerase: DK427_22800.
D-Galactarate <=> 5-Dehydro-4-deoxy-D-glucarate. D-Galactarate <=> 5-Dehydro-4-deoxy-D-glucarate + H2O (R05608, EC 4.2.1.42). Catalysed by galactarate dehydratase: garD (DK427_22280).

[Compounds on the reference map, across all species]
Pyruvate; 2-Oxoglutarate; UDP-glucose; Ascorbate; GDP-mannose; myo-Inositol; UDP-glucuronate; D-Glucuronate; D-Arabinose; D-Xylulose 5-phosphate; L-Arabinose; D-Galacturonate; 2,5-Dioxopentanoate; L-Arabinonate; D-Tagaturonate; UDP-D-galacturonate; 3-Dehydro-L-gulonate; D-Arabinono-1,4-lactone; 5-Dehydro-4-deoxy-D-glucarate; 2-Dehydro-3-deoxy-L-arabinonate; L-Gulonate; D-Glucarate; D-Arabinonate; D-Galactarate; L-Gulono-1,4-lactone; Monodehydroascorbate; L-Ribulose 5-phosphate; L-Arabinono-1,4-lactone; L-Galactono-1,4-lactone; 2-Hydroxy-3-oxopropanoate; Threonate; L-Galactose; GDP-L-galactose; D-Glucuronolactone; beta-D-Glucuronoside; 3-Dehydro-L-threonate; L-xylo-Hexulonolactone; L-Xylulose 5-phosphate; 2-Dehydro-3-deoxy-D-xylonate; 2-Dehydro-3-deoxy-D-glucarate; 1-Phospho-alpha-D-galacturonate; (4R,5S)-4,5,6-Trihydroxy-2,3-dioxohexanoate; D-Glucuronate 1-phosphate; L-Xylonate; L-Lyxonate; Dehydroascorbate; Dehydro-D-arabinono-1,4-lactone; 3-Dehydro-L-gulonate 6-phosphate; L-Gulose; L-Gulose 1-phosphate; GDP-L-gulose; beta-L-Galactose 1-phosphate; L-Galactonate; L-Ascorbate 6-phosphate; D-Galactaro-1,5-lactone; D-Galactaro-1,4-lactone; L-Galactono-1,5-lactone

[Modules complete in this genome]
UDP-GlcA/GalA biosynthesis, UDP-Glc => UDP-GlcA => UDP-GalA (M00999)

[Related pathways]
Citrate cycle (TCA cycle); Pentose and glucuronate interconversions; Fructose and mannose metabolism; Amino sugar and nucleotide sugar metabolism; Glyoxylate and dicarboxylate metabolism
